# Steroid degradation - Myxococcus landrumensis
KEGG pathway mlan00984
Organism: Myxococcus landrumensis (Prokaryotes > Bacteria > Myxococcota > Myxococcus)
Projected from a reference pathway through KEGG orthologs, so not all of it need apply to this organism.
Only part of this genome's gene assignments is listed here.
Class: Metabolism > Xenobiotics biodegradation and metabolism

Reactions
Cholesterol => Cholest-4-en-3-one. Cholesterol + Oxygen <=> Cholest-4-en-3-one + Hydrogen peroxide (R01459, EC 1.1.3.6). Catalysed by cholesterol oxidase: JY572_38995.
Cholest-4-en-3-one => Delta4-Dafachronic acid. Cholest-4-en-3-one + 6 Reduced ferredoxin + 6 H+ + 3 Oxygen <=> Delta4-Dafachronic acid + 6 Oxidized ferredoxin + 4 H2O (R11357, EC 1.14.15.29). Catalysed by cholest-4-en-3-one 26-monooxygenase: JY572_02560.
